DTTP biosynthesis in Croceicoccus naphthovorans

Class: Pyrimidine metabolism. Proteins placed by automatic annotation (unreviewed entries).

Member: thymidylate synthase (EC 2.1.1.45). Genes: thyA (AB433_07815, A0A0G3XHM5)
  dUMP + (6R)-5,10-methylene-5,6,7,8-tetrahydrofolate = 7,8-dihydrofolate + dTMP [RHEA:12104]
